Organism: Secale cereale
Source: MapMan bin assignment (PLAZA 5.0)

Genes assigned to this bin (1):
- GWHGASIY040041

MapMan bin: Protein biosynthesis > translation elongation > eEF1 aminoacyl-tRNA binding factor activity > eEF1B eEF1A-GDP-recycling complex > component eEF1B-gamma
Identifier: 17.5.1.2.2
Parent bin: Protein biosynthesis > translation elongation > eEF1 aminoacyl-tRNA binding factor activity > eEF1B eEF1A-GDP-recycling complex
